A KEGG organism pathway
Organism: Yersinia kristensenii (Prokaryotes > Bacteria > Enterobacteria > Yersinia)
Genes are placed on KEGG's reference pathway by orthology. The organism may not use every step.

Reaction sequence 1
(1) 5-Phospho-alpha-D-ribose 1-diphosphate + L-Glutamine => 5-Phosphoribosylamine. 5-Phosphoribosylamine + Diphosphate + L-Glutamate <=> L-Glutamine + 5-Phospho-alpha-D-ribose 1-diphosphate + H2O (R01072, EC 2.4.2.14). Catalysed by amidophosphoribosyltransferase: purF (HRD70_11505).
(2) 5-Phosphoribosylamine => 5'-Phosphoribosylglycinamide. ATP + 5-Phosphoribosylamine + Glycine <=> ADP + Orthophosphate + 5'-Phosphoribosylglycinamide (R04144, EC 6.3.4.13). Catalysed by phosphoribosylamine---glycine ligase: purD (HRD70_02685).
(3) 5'-Phosphoribosylglycinamide => 5'-Phosphoribosyl-N-formylglycinamide. 10-Formyltetrahydrofolate + 5'-Phosphoribosylglycinamide <=> Tetrahydrofolate + 5'-Phosphoribosyl-N-formylglycinamide (R04325, EC 2.1.2.2). Catalysed by phosphoribosylglycinamide formyltransferase 1: purN (HRD70_10350). Alternatively: Formate + ATP + 5'-Phosphoribosylglycinamide <=> ADP + Orthophosphate + 5'-Phosphoribosyl-N-formylglycinamide (R06974, EC 6.3.1.21). Catalysed by phosphoribosylglycinamide formyltransferase 2: purT (HRD70_13845).
(4) 5'-Phosphoribosyl-N-formylglycinamide => 2-(Formamido)-N1-(5'-phosphoribosyl)acetamidine. ATP + 5'-Phosphoribosyl-N-formylglycinamide + L-Glutamine + H2O <=> ADP + Orthophosphate + 2-(Formamido)-N1-(5'-phosphoribosyl)acetamidine + L-Glutamate (R04463, EC 6.3.5.3). Catalysed by phosphoribosylformylglycinamidine synthase: purL (HRD70_09945).
(5) 2-(Formamido)-N1-(5'-phosphoribosyl)acetamidine => Aminoimidazole ribotide. ATP + 2-(Formamido)-N1-(5'-phosphoribosyl)acetamidine <=> ADP + Orthophosphate + Aminoimidazole ribotide (R04208, EC 6.3.3.1). Catalysed by phosphoribosylformylglycinamidine cyclo-ligase: purM (HRD70_10355).
(6) Aminoimidazole ribotide => 5-Carboxyamino-1-(5-phospho-D-ribosyl)imidazole. ATP + Aminoimidazole ribotide + HCO3- <=> ADP + Orthophosphate + 5-Carboxyamino-1-(5-phospho-D-ribosyl)imidazole (R07404, EC 6.3.4.18). Catalysed by 5-(carboxyamino)imidazole ribonucleotide synthase: purK (HRD70_20515).
(7) 5-Carboxyamino-1-(5-phospho-D-ribosyl)imidazole <=> 1-(5-Phospho-D-ribosyl)-5-amino-4-imidazolecarboxylate (R07405, EC 5.4.99.18). Catalysed by 5-(carboxyamino)imidazole ribonucleotide mutase: purE (HRD70_20510).
(8) 1-(5-Phospho-D-ribosyl)-5-amino-4-imidazolecarboxylate <=> 1-(5'-Phosphoribosyl)-5-amino-4-(N-succinocarboxamide)-imidazole. ATP + 1-(5-Phospho-D-ribosyl)-5-amino-4-imidazolecarboxylate + L-Aspartate <=> ADP + Orthophosphate + 1-(5'-Phosphoribosyl)-5-amino-4-(N-succinocarboxamide)-imidazole (R04591, EC 6.3.2.6). Catalysed by phosphoribosylaminoimidazole-succinocarboxamide synthase: purC (HRD70_10410).
(9) 1-(5'-Phosphoribosyl)-5-amino-4-(N-succinocarboxamide)-imidazole <=> 1-(5'-Phosphoribosyl)-5-amino-4-imidazolecarboxamide. 1-(5'-Phosphoribosyl)-5-amino-4-(N-succinocarboxamide)-imidazole <=> Fumarate + 1-(5'-Phosphoribosyl)-5-amino-4-imidazolecarboxamide (R04559, EC 4.3.2.2). Catalysed by adenylosuccinate lyase: purB (HRD70_13525).
(10) 1-(5'-Phosphoribosyl)-5-amino-4-imidazolecarboxamide => 1-(5'-Phosphoribosyl)-5-formamido-4-imidazolecarboxamide. 10-Formyltetrahydrofolate + 1-(5'-Phosphoribosyl)-5-amino-4-imidazolecarboxamide <=> Tetrahydrofolate + 1-(5'-Phosphoribosyl)-5-formamido-4-imidazolecarboxamide (R04560, EC 2.1.2.3). Catalysed by phosphoribosylaminoimidazolecarboxamide formyltransferase / IMP cyclohydrolase: purH (HRD70_02680).
(11) 1-(5'-Phosphoribosyl)-5-formamido-4-imidazolecarboxamide <=> IMP. IMP + H2O <=> 1-(5'-Phosphoribosyl)-5-formamido-4-imidazolecarboxamide (R01127, EC 3.5.4.10). Catalysed by phosphoribosylaminoimidazolecarboxamide formyltransferase / IMP cyclohydrolase: purH.

Reaction sequence 2
(1) IMP => Xanthosine 5'-phosphate. IMP + NAD+ + H2O <=> Xanthosine 5'-phosphate + NADH + H+ (R01130, EC 1.1.1.205). Catalysed by IMP dehydrogenase: guaB (HRD70_10160).
(2) Xanthosine 5'-phosphate => GMP. ATP + Xanthosine 5'-phosphate + Ammonia <=> AMP + Diphosphate + GMP (R01230, EC 6.3.5.2). Catalysed by GMP synthase (glutamine-hydrolysing): guaA (HRD70_10165). Alternatively: ATP + Xanthosine 5'-phosphate + L-Glutamine + H2O <=> AMP + Diphosphate + GMP + L-Glutamate (R01231, EC 6.3.5.2). Catalysed by GMP synthase (glutamine-hydrolysing): guaA.
(3) GMP <=> GDP. ATP + GMP <=> ADP + GDP (R00332, EC 2.7.4.8). Catalysed by guanylate kinase: gmk (HRD70_04700).
(4) GDP <=> GTP. ATP + GDP <=> ADP + GTP (R00330, EC 2.7.4.6). Catalysed by nucleoside-diphosphate kinase: ndk (HRD70_10100).

Reaction sequence 3
(1) IMP => N6-(1,2-Dicarboxyethyl)-AMP. GTP + IMP + L-Aspartate <=> GDP + Orthophosphate + N6-(1,2-Dicarboxyethyl)-AMP (R01135, EC 6.3.4.4). Catalysed by adenylosuccinate synthase: HRD70_06850.
(2) N6-(1,2-Dicarboxyethyl)-AMP => AMP. N6-(1,2-Dicarboxyethyl)-AMP <=> Fumarate + AMP (R01083, EC 4.3.2.2). Catalysed by adenylosuccinate lyase: purB.
(3) AMP <=> ADP. ATP + AMP <=> 2 ADP (R00127, EC 2.7.4.3). Catalysed by adenylate kinase: adk (HRD70_20645).
(4) ADP <=> ATP. ATP + NDP <=> ADP + Nucleoside triphosphate (R00331, EC 2.7.4.6). Catalysed by nucleoside-diphosphate kinase: ndk.

Reaction sequence 4
(1) ADP => dADP. dADP + Thioredoxin disulfide + H2O <=> Thioredoxin + ADP (R02017, EC 1.17.4.1). Catalysed by ribonucleoside-diphosphate reductase alpha chain: nrdE (HRD70_09385), nrdA (HRD70_11825); ribonucleoside-diphosphate reductase beta chain: nrdF (HRD70_09380), nrdB (HRD70_11820).
(2) dADP <=> dATP. ATP + dADP <=> ADP + dATP (R01137, EC 2.7.4.6). Catalysed by nucleoside-diphosphate kinase: ndk.
(3) New starting compound: GDP => dGDP. dGDP + Thioredoxin disulfide + H2O <=> GDP + Thioredoxin (R02019, EC 1.17.4.1). Catalysed by ribonucleoside-diphosphate reductase alpha chain: nrdE, nrdA; ribonucleoside-diphosphate reductase beta chain: nrdF, nrdB.
(4) dGDP <=> dGTP. ATP + dGDP <=> ADP + dGTP (R01857, EC 2.7.4.6). Catalysed by nucleoside-diphosphate kinase: ndk.
(5) New starting compound: CDP => dCDP. dCDP + Thioredoxin disulfide + H2O <=> Thioredoxin + CDP (R02024, EC 1.17.4.1). Catalysed by ribonucleoside-diphosphate reductase alpha chain: nrdE, nrdA; ribonucleoside-diphosphate reductase beta chain: nrdF, nrdB.
(6) dCDP => dCTP. ATP + dCDP <=> ADP + dCTP (R02326, EC 2.7.4.6). Catalysed by nucleoside-diphosphate kinase: ndk.
(7) New starting compound: UDP => dUDP. dUDP + Thioredoxin disulfide + H2O <=> Thioredoxin + UDP (R02018, EC 1.17.4.1). Catalysed by ribonucleoside-diphosphate reductase alpha chain: nrdE, nrdA; ribonucleoside-diphosphate reductase beta chain: nrdF, nrdB.
(8) dUDP => dUTP. ATP + dUDP <=> ADP + dUTP (R02331, EC 2.7.4.6). Catalysed by nucleoside-diphosphate kinase: ndk.

Reaction sequence 5 (genes listed for only part of it)
(1) AMP => IMP. Reaction R00181. No gene is listed for this step.
(2) IMP => Inosine. IMP + H2O <=> Inosine + Orthophosphate (R01126, EC 3.1.3.5, 3.1.3.-). Catalysed by 5'-nucleotidase: HRD70_19900; 5'/3'-nucleotidase: surE (HRD70_08755); 5'-nucleotidase / UDP-sugar diphosphatase: HRD70_20575; GMP/IMP 5'-nucleotidase: yrfG (HRD70_03370).
(3) From the substrate of step 1: AMP => Adenosine. AMP + H2O <=> Adenosine + Orthophosphate (R00183, EC 3.1.3.5). Catalysed by 5'-nucleotidase: HRD70_19900; 5'/3'-nucleotidase: surE; 5'-nucleotidase / UDP-sugar diphosphatase: HRD70_20575.
(4) Adenosine => Inosine. Adenosine + H2O <=> Inosine + Ammonia (R01560, EC 3.5.4.4). Catalysed by adenosine deaminase: add (HRD70_15580); purine-nucleoside/S-methyl-5'-thioadenosine phosphorylase / adenosine deaminase: pgeF (HRD70_09260).
(5) Inosine <=> Hypoxanthine. Inosine + Orthophosphate <=> Hypoxanthine + alpha-D-Ribose 1-phosphate (R01863, EC 2.4.2.1). Catalysed by purine-nucleoside phosphorylase: xapA (HRD70_18490); purine-nucleoside phosphorylase: deoD (HRD70_07815); purine-nucleoside/S-methyl-5'-thioadenosine phosphorylase / adenosine deaminase: pgeF; purine/pyrimidine-nucleoside phosphorylase: ppnP (HRD70_21480).
(6) Hypoxanthine => Xanthine. Reaction R01768 or R01769. No gene is listed for this step.
(7) Xanthine => Urate. Reaction R02103 or R02107. No gene is listed for this step.

Reaction sequence 6 (genes listed for only part of it)
(1) GMP => Guanosine. GMP + H2O <=> Guanosine + Orthophosphate (R01227, EC 3.1.3.5, 3.1.3.-). Catalysed by 5'-nucleotidase: HRD70_19900; 5'/3'-nucleotidase: surE; 5'-nucleotidase / UDP-sugar diphosphatase: HRD70_20575; GMP/IMP 5'-nucleotidase: yrfG.
(2) Guanosine <=> Guanine. Guanosine + Orthophosphate <=> Guanine + alpha-D-Ribose 1-phosphate (R02147, EC 2.4.2.1). Catalysed by purine-nucleoside phosphorylase: xapA; purine-nucleoside phosphorylase: deoD; purine-nucleoside/S-methyl-5'-thioadenosine phosphorylase / adenosine deaminase: pgeF; purine/pyrimidine-nucleoside phosphorylase: ppnP.
(3) Guanine => Xanthine. Reaction R01676. No gene is listed for this step.
(4) Xanthine => Urate. Reaction R02103 or R02107. No gene is listed for this step.

Further reactions
- (S)-Allantoin <=> Allantoate. (S)-Allantoin + H2O <=> Allantoate (R02425, EC 3.5.2.5). Catalysed by allantoinase: puuE (HRD70_09360).
- D-Ribose 5-phosphate => 5-Phospho-alpha-D-ribose 1-diphosphate. ATP + D-Ribose 5-phosphate <=> AMP + 5-Phospho-alpha-D-ribose 1-diphosphate (R01049, EC 2.7.6.1). Catalysed by ribose-phosphate pyrophosphokinase: prs (HRD70_16935).
- 1-(5'-Phosphoribosyl)-5-amino-4-imidazolecarboxamide <=> 5-Amino-4-imidazolecarboxyamide. 1-(5'-Phosphoribosyl)-5-amino-4-imidazolecarboxamide + Diphosphate <=> 5-Amino-4-imidazolecarboxyamide + 5-Phospho-alpha-D-ribose 1-diphosphate (R04378, EC 2.4.2.7). Catalysed by adenine phosphoribosyltransferase: apt (HRD70_20725).
- AMP => Adenine. AMP + H2O <=> Adenine + D-Ribose 5-phosphate (R00182, EC 3.2.2.4). Catalysed by AMP nucleosidase: HRD70_15390; pyrimidine/purine-5'-nucleotide nucleosidase: HRD70_00050.
- Hypoxanthine => IMP. IMP + Diphosphate <=> Hypoxanthine + 5-Phospho-alpha-D-ribose 1-diphosphate (R01132, EC 2.4.2.8). Catalysed by hypoxanthine phosphoribosyltransferase: hpt (HRD70_08470).
- Adenine <=> Deoxyadenosine. Deoxyadenosine + Orthophosphate <=> Adenine + 2-Deoxy-D-ribose 1-phosphate (R02557, EC 2.4.2.1). Catalysed by purine-nucleoside phosphorylase: xapA; purine-nucleoside phosphorylase: deoD.
- dAMP <=> dADP. ATP + dAMP <=> ADP + dADP (R01547, EC 2.7.4.3). Catalysed by adenylate kinase: adk.
- dAMP <=> Deoxyadenosine. dAMP + H2O <=> Deoxyadenosine + Orthophosphate (R02088, EC 3.1.3.5, 3.1.3.89). Catalysed by 5'-nucleotidase: HRD70_19900; 5'/3'-nucleotidase: surE; 5'-deoxynucleotidase: yfbR (HRD70_11605); 5'-nucleotidase / UDP-sugar diphosphatase: HRD70_20575.
- Deoxyadenosine => Deoxyinosine. Deoxyadenosine + H2O <=> Deoxyinosine + Ammonia (R02556, EC 3.5.4.4). Catalysed by adenosine deaminase: add.
- Deoxyinosine <=> Hypoxanthine. Deoxyinosine + Orthophosphate <=> Hypoxanthine + 2-Deoxy-D-ribose 1-phosphate (R02748, EC 2.4.2.1). Catalysed by purine-nucleoside phosphorylase: xapA; purine-nucleoside phosphorylase: deoD.
- AMP <=> Adenine. AMP + Diphosphate <=> Adenine + 5-Phospho-alpha-D-ribose 1-diphosphate (R00190, EC 2.4.2.7). Catalysed by adenine phosphoribosyltransferase: apt.
- Inosine <=> IMP. ATP + Inosine <=> ADP + IMP (R01131, EC 2.7.1.73). Catalysed by inosine kinase: HRD70_20590.
- Adenosine <=> Adenine. Adenosine + Orthophosphate <=> Adenine + alpha-D-Ribose 1-phosphate (R01561, EC 2.4.2.1). Catalysed by purine-nucleoside phosphorylase: xapA; purine-nucleoside phosphorylase: deoD; purine-nucleoside/S-methyl-5'-thioadenosine phosphorylase / adenosine deaminase: pgeF; purine/pyrimidine-nucleoside phosphorylase: ppnP.
- Xanthine => Xanthosine 5'-phosphate. Xanthosine 5'-phosphate + Diphosphate <=> Xanthine + 5-Phospho-alpha-D-ribose 1-diphosphate (R02142, EC 2.4.2.22, 2.4.2.8). Catalysed by hypoxanthine phosphoribosyltransferase: hpt; xanthine phosphoribosyltransferase: gpt (HRD70_21585).
- Xanthosine 5'-phosphate => Xanthosine. Xanthosine 5'-phosphate + H2O <=> Xanthosine + Orthophosphate (R02719, EC 3.1.3.5). Catalysed by 5'-nucleotidase: HRD70_19900; 5'/3'-nucleotidase: surE; 5'-nucleotidase / UDP-sugar diphosphatase: HRD70_20575.
- Xanthosine <=> Xanthine. Xanthosine + Orthophosphate <=> Xanthine + alpha-D-Ribose 1-phosphate (R02297, EC 2.4.2.1). Catalysed by purine-nucleoside phosphorylase: xapA; purine-nucleoside phosphorylase: deoD; purine/pyrimidine-nucleoside phosphorylase: ppnP.
- (S)-Allantoin <=> (R)(-)-Allantoin (R03925, EC 5.1.99.3). Catalysed by allantoin racemase: hpxA (HRD70_09355).
- Allantoate => (S)-Ureidoglycine. Allantoate + H2O <=> (S)-Ureidoglycine + Ammonia + CO2 (R02423, EC 3.5.3.9). Catalysed by allantoate deiminase: hpxK (HRD70_21805).
- Urea => HCO3- + Ammonia. Urea + 2 H2O <=> HCO3- + 2 Ammonia (R13420, EC 3.5.1.5). Catalysed by urease subunit alpha: HRD70_09495; urease subunit beta: HRD70_09490; urease subunit gamma: HRD70_09485.
- Oxalureate => Oxamate + Carbamoyl phosphate. Carbamoyl phosphate + Oxamate <=> Orthophosphate + Oxalureate (R02937, EC 2.1.3.5). Catalysed by oxamate carbamoyltransferase: HRD70_21850.
- Oxamate => Oxalate + Ammonia. Oxamate + H2O <=> Oxalate + Ammonia (R11617, EC 3.5.1.126). Catalysed by oxamate amidohydrolase: HRD70_21840.
- (S)-Ureidoglycine => Glycine + Oxalureate. (S)-Ureidoglycine + Glyoxylate <=> Glycine + Oxalureate (R10908, EC 2.6.1.112). Catalysed by (S)-ureidoglycine---glyoxylate transaminase: HRD70_21810.
- P1,P4-Bis(5'-adenosyl)tetraphosphate => ADP. P1,P4-Bis(5'-adenosyl)tetraphosphate + H2O <=> 2 ADP (R00125, EC 3.6.1.41). Catalysed by bis(5'-nucleosyl)-tetraphosphatase (symmetrical): apaH (HRD70_08070).
- ATP => AMP. ATP + H2O <=> AMP + Diphosphate (R00087, EC 3.6.1.9). Catalysed by nucleoside triphosphate diphosphatase: mazG (HRD70_08630).
- ATP => 3',5'-Cyclic AMP. ATP <=> 3',5'-Cyclic AMP + Diphosphate (R00089, EC 4.6.1.1). Catalysed by adenylate cyclase, class 1: HRD70_05500; adenylate cyclase, class 2: cyaB (HRD70_19340).
- 3',5'-Cyclic AMP => AMP. 3',5'-Cyclic AMP + H2O <=> AMP (R00191, EC 3.1.4.17, 3.1.4.53). Catalysed by 3',5'-cyclic-nucleotide phosphodiesterase: HRD70_19745; 3',5'-cyclic-AMP phosphodiesterase: cpdA (HRD70_01560).
- ATP => dATP. ATP + Formate <=> dATP + CO2 + H2O (R11634, EC 1.1.98.6). Catalysed by ribonucleoside-triphosphate reductase (formate): nrdD (HRD70_07300).
- GMP => IMP. IMP + Ammonia + NADP+ <=> GMP + NADPH + H+ (R01134, EC 1.7.1.7). Catalysed by GMP reductase: HRD70_08345.
- GMP <=> Guanosine. ATP + Guanosine <=> ADP + GMP (R01228, EC 2.7.1.73). Catalysed by inosine kinase: HRD70_20590.
- Guanine => GMP. GMP + Diphosphate <=> Guanine + 5-Phospho-alpha-D-ribose 1-diphosphate (R01229, EC 2.4.2.22, 2.4.2.8). Catalysed by hypoxanthine phosphoribosyltransferase: hpt; xanthine phosphoribosyltransferase: gpt.
- dGTP => dGMP. dGTP + H2O <=> dGMP + Diphosphate (R01855, EC 3.6.1.-). Catalysed by XTP/dITP diphosphohydrolase: HRD70_00760.
- dGMP <=> Deoxyguanosine. dGMP + H2O <=> Deoxyguanosine + Orthophosphate (R01968, EC 3.1.3.5, 3.1.3.89). Catalysed by 5'-nucleotidase: HRD70_19900; 5'/3'-nucleotidase: surE; 5'-deoxynucleotidase: yfbR; 5'-nucleotidase / UDP-sugar diphosphatase: HRD70_20575.
- dGMP <=> dGDP. ATP + dGMP <=> ADP + dGDP (R02090, EC 2.7.4.8). Catalysed by guanylate kinase: gmk.
- N6-Succino-2-amino-2'-deoxyadenylate => dZMP. N6-Succino-2-amino-2'-deoxyadenylate <=> dZMP + Fumarate (R12851, EC 4.3.2.2). Catalysed by adenylosuccinate lyase: purB.
- dZMP => dZDP. dZMP + ATP <=> dZDP + ADP (R12852, EC 2.7.4.8). Catalysed by guanylate kinase: gmk.
- dZDP => dZTP. dZDP + ATP <=> dZTP + ADP (R12853, EC 2.7.4.6). Catalysed by nucleoside-diphosphate kinase: ndk.
- Deoxyguanosine <=> Guanine. Deoxyguanosine + Orthophosphate <=> Guanine + 2-Deoxy-D-ribose 1-phosphate (R01969, EC 2.4.2.1). Catalysed by purine-nucleoside phosphorylase: xapA; purine-nucleoside phosphorylase: deoD.
- dGTP => Deoxyguanosine. dGTP + H2O <=> Deoxyguanosine + Triphosphate (R01856, EC 3.1.5.1). Catalysed by dGTPase: dgt (HRD70_08605).
- GTP => GMP. GTP + H2O <=> GMP + Diphosphate (R00426, EC 3.6.1.9). Catalysed by nucleoside triphosphate diphosphatase: mazG.
- GTP => Guanosine 3'-diphosphate 5'-triphosphate. ATP + GTP <=> AMP + Guanosine 3'-diphosphate 5'-triphosphate (R00429, EC 2.7.6.5). Catalysed by GTP pyrophosphokinase: relA (HRD70_08625); GTP diphosphokinase / guanosine-3',5'-bis(diphosphate) 3'-diphosphatase: spoT (HRD70_04690).
- Guanosine 3'-diphosphate 5'-triphosphate <=> Guanosine 3',5'-bis(diphosphate). Guanosine 3'-diphosphate 5'-triphosphate + H2O <=> Guanosine 3',5'-bis(diphosphate) + Orthophosphate (R03409, EC 3.6.1.11, 3.6.1.40). Catalysed by exopolyphosphatase / guanosine-5'-triphosphate,3'-diphosphate pyrophosphatase: ppx (HRD70_10315), ppx (HRD70_05375).
- Guanosine 3',5'-bis(diphosphate) <=> GDP. Guanosine 3',5'-bis(diphosphate) + H2O <=> GDP + Diphosphate (R00336, EC 3.1.7.2). Catalysed by GTP diphosphokinase / guanosine-3',5'-bis(diphosphate) 3'-diphosphatase: spoT.
- GTP => 3',5'-Cyclic GMP. GTP <=> 3',5'-Cyclic GMP + Diphosphate (R00434, EC 4.6.1.1). Catalysed by adenylate cyclase, class 1: HRD70_05500; adenylate cyclase, class 2: cyaB.
- 3',5'-Cyclic GMP => GMP. 3',5'-Cyclic GMP + H2O <=> GMP (R01234, EC 3.1.4.17). Catalysed by 3',5'-cyclic-nucleotide phosphodiesterase: HRD70_19745.
- GTP => dGTP. GTP + Formate <=> dGTP + CO2 + H2O (R11633, EC 1.1.98.6). Catalysed by ribonucleoside-triphosphate reductase (formate): nrdD.
- ITP => IDP. ITP + H2O <=> IDP + Orthophosphate (R00719, EC 3.6.1.73). Catalysed by inosine/xanthosine triphosphatase: yjjX (HRD70_07900).
- IDP <=> ITP. ATP + IDP <=> ADP + ITP (R00722, EC 2.7.4.6). Catalysed by nucleoside-diphosphate kinase: ndk.
- ITP => IMP. ITP + H2O <=> IMP + Diphosphate (R00720, EC 3.6.1.66). Catalysed by XTP/dITP diphosphohydrolase: HRD70_00760; nucleoside triphosphate diphosphatase: mazG.
- ADP-ribose => D-Ribose 5-phosphate. ADP-ribose + H2O <=> AMP + D-Ribose 5-phosphate (R01054, EC 3.6.1.13, 3.6.1.-). Catalysed by ADP-ribose diphosphatase: nudF (HRD70_01570); ADP compounds hydrolase: nudE (HRD70_03360).
- alpha-D-Ribose 1-phosphate <=> D-Ribose 5-phosphate (R01057, EC 5.4.2.2, 5.4.2.7). Catalysed by phosphoglucomutase: pgm (HRD70_19820); phosphopentomutase: deoB (HRD70_07810), HRD70_20780.
- XTP => Xanthosine 5'-phosphate. XTP + H2O <=> Xanthosine 5'-phosphate + Diphosphate (R02720, EC 3.6.1.66). Catalysed by XTP/dITP diphosphohydrolase: HRD70_00760.
- dIDP <=> dITP. ATP + dIDP <=> ADP + dITP (R03530, EC 2.7.4.6). Catalysed by nucleoside-diphosphate kinase: ndk.
- dITP => 2'-Deoxyinosine 5'-phosphate. dITP + H2O <=> 2'-Deoxyinosine 5'-phosphate + Diphosphate (R03531, EC 3.6.1.66). Catalysed by XTP/dITP diphosphohydrolase: HRD70_00760.
- 2',3'-Cyclic AMP => 3'-AMP. 2',3'-Cyclic AMP + H2O <=> 3'-AMP (R03537, EC 3.1.4.16). Catalysed by 2',3'-cyclic-nucleotide 2'-phosphodiesterase / 3'-nucleotidase: HRD70_06925, HRD70_19660.
- 3'-AMP => Adenosine. 3'-AMP + H2O <=> Adenosine + Orthophosphate (R01562, EC 3.1.3.6). Catalysed by 2',3'-cyclic-nucleotide 2'-phosphodiesterase / 3'-nucleotidase: HRD70_06925, HRD70_19660; 5'/3'-nucleotidase: surE.
- 2',3'-Cyclic GMP => Guanosine 3'-phosphate. 2',3'-Cyclic GMP + H2O <=> Guanosine 3'-phosphate (R05135, EC 3.1.4.16). Catalysed by 2',3'-cyclic-nucleotide 2'-phosphodiesterase / 3'-nucleotidase: HRD70_06925, HRD70_19660.
- Guanosine 3'-phosphate => Guanosine. Guanosine 3'-phosphate + H2O <=> Guanosine + Orthophosphate (R02148, EC 3.1.3.6). Catalysed by 2',3'-cyclic-nucleotide 2'-phosphodiesterase / 3'-nucleotidase: HRD70_06925, HRD70_19660; 5'/3'-nucleotidase: surE.
- Sulfate => Adenylyl sulfate. ATP + Sulfate <=> Diphosphate + Adenylyl sulfate (R00529, EC 2.7.7.4). Catalysed by sulfate adenylyltransferase subunit 1: cysN (HRD70_08705); sulfate adenylyltransferase subunit 2: cysD (HRD70_08700).
- Adenylyl sulfate => 3'-Phosphoadenylyl sulfate. ATP + Adenylyl sulfate <=> ADP + 3'-Phosphoadenylyl sulfate (R00509, EC 2.7.1.25). Catalysed by adenylylsulfate kinase: cysC (HRD70_08710).

This pathway is Purine metabolism - Yersinia kristensenii.
KEGG pathway yki00230
Class: Metabolism > Nucleotide metabolism

Modules complete in this genome
- De novo purine biosynthesis, PRPP + glutamine => IMP (M00048)
- Adenine ribonucleotide biosynthesis, IMP => ADP,ATP (M00049)
- Guanine ribonucleotide biosynthesis, IMP => GDP,GTP (M00050)
- Deoxyribonucleotide biosynthesis, ADP/GDP/CDP/UDP => dATP/dGTP/dCTP/dUTP (M00053)
- PRPP biosynthesis, ribose-5P => PRPP (M00005)
